MapMan bin: Cell cycle organisation > mitosis and meiosis > meiotic recombination > meiotic double strand break initiation > meiotic topoisomerase-VI complex > component b/MTOP6b
Species: Populus trichocarpa
Database: MapMan bin assignment (PLAZA 5.0)
Identifier: 13.3.5.2.1.2
Parent bin: Cell cycle organisation > mitosis and meiosis > meiotic recombination > meiotic double strand break initiation > meiotic topoisomerase-VI complex

Genes assigned to this bin (1):
- LOC7492394 (type 2 DNA topoisomerase 6 subunit B-like)
